PpGpp biosynthesis in Jeotgalibacillus proteolyticus

Class: Purine metabolism. Proteins placed by automatic annotation (unreviewed entries).

Sub-pathway: ppGpp from GTP
Step 1 of 2: GTP diphosphokinase (EC 2.7.6.5). Genes: C4B60_05490 (A0A2S5GEU0)
  GTP + ATP = guanosine 3'-diphosphate 5'-triphosphate + AMP [RHEA:22088]

Not placed at a step:
Other members. Genes: C4B60_02785 (A0A2S5GH84)
